MapMan bin: Protein biosynthesis > organelle translation machineries > mitochondrial ribosome > large subunit proteome > mtRPL4 component
Species: Chondrus crispus
Database: MapMan bin assignment (Mercator4 X4, Ensembl Plants 39)
Identifier: 17.6.1.1.5
Parent bin: Protein biosynthesis > organelle translation machineries > mitochondrial ribosome > large subunit proteome

Genes assigned to this bin (1):
- CHC_T00004115001 (hypothetical protein)
